Organism: Olivibacter domesticus. Proteins placed by automatic annotation (unreviewed entries).

Sub-pathway: L-histidine from 5-phospho-alpha-D-ribose 1-diphosphate
Step 1 of 9: ATP phosphoribosyltransferase (EC 2.4.2.17). Genes: hisG (SAMN05661044_04906, A0A1H7XHW9)
  1-(5-phospho-beta-D-ribosyl)-ATP + diphosphate = 5-phospho-alpha-D-ribose 1-diphosphate + ATP [RHEA:18473]
Step 3 of 9: phosphoribosyl-AMP cyclohydrolase (EC 3.5.4.19); phosphoribosyl-ATP diphosphatase (EC 3.6.1.31). Genes: hisI (SAMN05661044_04899, A0A1H7XJ25)
  1-(5-phospho-beta-D-ribosyl)-5'-AMP + H2O = 1-(5-phospho-beta-D-ribosyl)-5-[(5-phospho-beta-D-ribosylamino)methylideneamino]imidazole-4-carboxamide [RHEA:20049]
  1-(5-phospho-beta-D-ribosyl)-ATP + H2O = 1-(5-phospho-beta-D-ribosyl)-5'-AMP + diphosphate + H(+) [RHEA:22828]
Step 4 of 9: 1-(5-phosphoribosyl)-5-[(5-phosphoribosylamino)methylideneamino]imidazole-4-carboxamide isomerase (EC 5.3.1.16). Genes: hisA (SAMN05661044_04901, A0A1H7XI07)
  1-(5-phospho-beta-D-ribosyl)-5-[(5-phospho-beta-D-ribosylamino)methylideneamino]imidazole-4-carboxamide = 5-[(5-phospho-1-deoxy-D-ribulos-1-ylimino)methylamino]-1-(5-phospho-beta-D-ribosyl)imidazole-4-carboxamide [RHEA:15469]
Step 5 of 9: imidazole glycerol-phosphate synthase (EC 4.3.2.10). Genes: hisF (SAMN05661044_04900, A0A1H7XJ57)
  5-[(5-phospho-1-deoxy-D-ribulos-1-ylimino)methylamino]-1-(5-phospho-beta-D-ribosyl)imidazole-4-carboxamide + L-glutamine = D-erythro-1-(imidazol-4-yl)glycerol 3-phosphate + 5-amino-1-(5-phospho-beta-D-ribosyl)imidazole-4-carboxamide + L-glutamate + H(+) [RHEA:24793]
Step 5 of 9: imidazole glycerol-phosphate synthase (EC 4.3.2.10); glutaminase (EC 3.5.1.2). Genes: hisH (SAMN05661044_04902, A0A1H7XHM3)
  5-[(5-phospho-1-deoxy-D-ribulos-1-ylimino)methylamino]-1-(5-phospho-beta-D-ribosyl)imidazole-4-carboxamide + L-glutamine = D-erythro-1-(imidazol-4-yl)glycerol 3-phosphate + 5-amino-1-(5-phospho-beta-D-ribosyl)imidazole-4-carboxamide + L-glutamate + H(+) [RHEA:24793]
  L-glutamine + H2O = L-glutamate + NH4(+) [RHEA:15889]
Step 6 of 9: imidazoleglycerol-phosphate dehydratase (EC 4.2.1.19); histidinol-phosphatase (EC 3.1.3.15). Genes: hisB (SAMN05661044_04903, A0A1H7XJE1)
  D-erythro-1-(imidazol-4-yl)glycerol 3-phosphate = 3-(imidazol-4-yl)-2-oxopropyl phosphate + H2O [RHEA:11040]
  L-histidinol phosphate + H2O = L-histidinol + phosphate [RHEA:14465]
Step 7 of 9: histidinol-phosphate transaminase (EC 2.6.1.9). Genes: hisC (SAMN05661044_04904, A0A1H7XHS4)
  L-histidinol phosphate + 2-oxoglutarate = 3-(imidazol-4-yl)-2-oxopropyl phosphate + L-glutamate [RHEA:23744]
Step 9 of 9: histidinol dehydrogenase (EC 1.1.1.23). Genes: hisD (SAMN05661044_04905, A0A1H7XJK0)
  L-histidinol + 2 NAD(+) + H2O = L-histidine + 2 NADH + 3 H(+) [RHEA:20641]

Pathway: L-histidine biosynthesis (amino-acid biosynthesis) in Olivibacter domesticus.
